Organism: Parasteatoda tepidariorum. Proteins placed by automatic annotation (unreviewed entries).

Sub-pathway: (S)-3-hydroxy-3-methylglutaryl-CoA from 3-isovaleryl-CoA
Step 2 of 3: methylcrotonoyl-CoA carboxylase (EC 6.4.1.4). Genes: A0A2L2YBJ1
  3-methylbut-2-enoyl-CoA + hydrogencarbonate + ATP = 3-methyl-(2E)-glutaconyl-CoA + ADP + phosphate + H(+) [RHEA:13589]

Pathway: L-leucine degradation (amino-acid degradation) in Parasteatoda tepidariorum.
